Organism: Toxostoma redivivum. Proteins placed by automatic annotation (unreviewed entries).

Other members. Genes: Cox4i1 (TOXRED_R05804, A0A7K5IF95), Cox6a1 (TOXRED_R09523, A0A7K5ILL5), Cox5a (TOXRED_R05365, A0A7K5IYB5), Cox7b (TOXRED_R09260, A0A7K5J6L3), Cox7c (TOXRED_R04469, A0A7K5JC63)

Pathway: oxidative phosphorylation (energy metabolism) in Toxostoma redivivum.
